Pathway: Thyroid hormone synthesis - Callithrix jacchus (white-tufted-ear marmoset)
KEGG pathway cjc04918
Organism: Callithrix jacchus (white-tufted-ear marmoset) (Eukaryotes > Animals > Mammals > Primates)
Derived from the reference map by orthology, which does not show that the pathway is active here.
Class: Organismal Systems > Endocrine system

[Interactions and regulation (reference wiring, genes placed by orthology)]
TSHB/CGA activates TSHR.
TSHR activates GNAS/103787209 [GNAS] and GNAQ.
GNAQ activates PLCB2 group (PLCB2, PLCB3, PLCB1, PLCB4).
PLCB2 group activates Diacylglycerol and D-myo-Inositol 1,4,5-trisphosphate.
D-myo-Inositol 1,4,5-trisphosphate activates ITPR1/ITPR2/100390843 [ITPR3].
Diacylglycerol activates PRKCA/PRKCB/PRKCG.
PRKCA/PRKCB/PRKCG activates PAX8 and CREB1 group (CREB1, ATF2, ATF4, CREB3L3, CREB3L1, CREB3, CREB3L2, CREB3L4, CREB5, ATF6B).
CREB1 group induces expression of TG.
PAX8 induces expression of TG.
GNAS/103787209 [GNAS] activates ADCY1 group (ADCY1, ADCY2, ADCY3, ADCY4, ADCY5, ADCY6, ADCY7, ADCY8, ADCY9).
ADCY1 group activates 3',5'-Cyclic AMP.
3',5'-Cyclic AMP activates PRKACG group (PRKACG, PRKACA, PRKACB, 100407753 [PKA], 100408115 [PKA], 100409206 [PKA], 118151333 [PKA]).
PRKACG group activates PAX8 and CREB1 group.
ASGR1 binds TG.
DUOXA2 activates DUOX2/DUOX1.
3-Iodo-L-tyrosine binds TG.
3,5-Diiodo-L-tyrosine binds TG.
Triiodothyronine binds TG.
Thyroxine binds TG.
LRP2 binds TG.

[Genes]
GSR (100393824): glutathione reductase, mitochondrial [K00383; EC 1.8.1.7]
TPO (100386952): thyroid peroxidase isoform X1 [K00431; EC 1.11.1.8]
GPX2 (100388368): glutathione peroxidase 2 [K00432; EC 1.11.1.9]
GPX1 (100392863): glutathione peroxidase 1 isoform X1 [K00432; EC 1.11.1.9]
GPX3 (100395166): glutathione peroxidase 3 [K00432; EC 1.11.1.9]
GPX5 (100397964): epididymal secretory glutathione peroxidase [K00432; EC 1.11.1.9]
GPX8 (100406786): probable glutathione peroxidase 8 isoform X1 [K00432; EC 1.11.1.9]
GPX6 (100408129): glutathione peroxidase 6 isoform X2 [K00432; EC 1.11.1.9]
GPX7 (100409268): glutathione peroxidase 7 isoform X1 [K00432; EC 1.11.1.9]
FXYD2 (103796045): sodium/potassium-transporting ATPase subunit gamma isoform X1 [K01538]
ATP1A1 (100393318): sodium/potassium-transporting ATPase subunit alpha-1 [K01539; EC 7.2.2.13]
ATP1A2 (100402438): sodium/potassium-transporting ATPase subunit alpha-2 [K01539; EC 7.2.2.13]
100403160: sodium\/potassium-transporting ATPase subunit alpha-4 isoform X1 [K01539; EC 7.2.2.13]
ATP1A3 (100410682): sodium/potassium-transporting ATPase subunit alpha-3 isoform X1 [K01539; EC 7.2.2.13]
ATP1B2 (100392174): sodium/potassium-transporting ATPase subunit beta-2 isoform X1 [K01540]
ATP1B3 (100412553): sodium/potassium-transporting ATPase subunit beta-3 [K01540]
ATP1B1 (100414358): sodium/potassium-transporting ATPase subunit beta-1 [K01540]
ATP1B4 (103794919): protein ATP1B4 isoform X3 [K01540]
PRKCA (100391814): protein kinase C alpha type [K02677; EC 2.7.11.13]
TSHR (100407112): thyrotropin receptor isoform X1 [K04249]
PRKACG (100392123): LOW QUALITY PROTEIN: cAMP-dependent protein kinase catalytic subunit gamma [K04345; EC 2.7.11.11]
PRKACA (100400737): LOW QUALITY PROTEIN: cAMP-dependent protein kinase catalytic subunit alpha [K04345; EC 2.7.11.11]
PRKACB (100407692): cAMP-dependent protein kinase catalytic subunit beta isoform X1 [K04345; EC 2.7.11.11]
100407753: cAMP-dependent protein kinase catalytic subunit alpha [K04345; EC 2.7.11.11]
100408115: cAMP-dependent protein kinase catalytic subunit gamma-like [K04345; EC 2.7.11.11]
100409206: cAMP-dependent protein kinase catalytic subunit gamma-like [K04345; EC 2.7.11.11]
118151333: cAMP-dependent protein kinase catalytic subunit alpha-like [K04345; EC 2.7.11.11]
ATF4 (100392193): cyclic AMP-dependent transcription factor ATF-4 [K04374]
ATF2 (100414156): cyclic AMP-dependent transcription factor ATF-2 [K04450]
GNAS (100408515): guanine nucleotide-binding protein G(s) subunit alpha isoforms XLas isoform X2 [K04632]
103787209: guanine nucleotide-binding protein G(s) subunit alpha [K04632]
GNAQ (100403006): guanine nucleotide-binding protein G(q) subunit alpha isoform X2 [K04634]
ITPR1 (100385763): inositol 1,4,5-trisphosphate receptor type 1 [K04958]
ITPR2 (118144170): inositol 1,4,5-trisphosphate receptor type 2 isoform X1 [K04959]
100390843: inositol 1,4,5-trisphosphate receptor type 3 isoform X1 [K04960]
TSHB (100385359): thyrotropin subunit beta isoform X1 [K05251]
PLCB2 (100386921): 1-phosphatidylinositol 4,5-bisphosphate phosphodiesterase beta-2 isoform X1 [K05858; EC 3.1.4.11]
PLCB3 (100400803): 1-phosphatidylinositol 4,5-bisphosphate phosphodiesterase beta-3 isoform X1 [K05858; EC 3.1.4.11]
PLCB1 (100409716): 1-phosphatidylinositol 4,5-bisphosphate phosphodiesterase beta-1 isoform X1 [K05858; EC 3.1.4.11]
PLCB4 (100410075): 1-phosphatidylinositol 4,5-bisphosphate phosphodiesterase beta-4 isoform X3 [K05858; EC 3.1.4.11]
CREB1 (100407681): cyclic AMP-responsive element-binding protein 1 isoform X1 [K05870]
LRP2 (100403066): low-density lipoprotein receptor-related protein 2 isoform X2 [K06233]
ADCY1 (100394265): adenylate cyclase type 1 [K08041; EC 4.6.1.1]
ADCY2 (100385658): adenylate cyclase type 2 [K08042; EC 4.6.1.1]
ADCY3 (100415165): adenylate cyclase type 3 isoform X1 [K08043; EC 4.6.1.1]
ADCY4 (100415141): adenylate cyclase type 4 isoform X1 [K08044; EC 4.6.1.1]
ADCY5 (100412782): adenylate cyclase type 5 isoform X1 [K08045; EC 4.6.1.1]
ADCY6 (100406617): adenylate cyclase type 6 isoform X1 [K08046; EC 4.6.1.1]
ADCY7 (100404620): adenylate cyclase type 7 isoform X1 [K08047; EC 4.6.1.1]
ADCY8 (100404484): adenylate cyclase type 8 isoform X1 [K08048; EC 4.6.1.1]
ADCY9 (100405403): adenylate cyclase type 9 isoform X2 [K08049; EC 4.6.1.1]
CANX (100384924): calnexin [K08054]
CGA (100389264): glycoprotein hormones alpha chain precursor [K08522]
CREB5 (100392579): cyclic AMP-responsive element-binding protein 5 isoform X6 [K09047]
CREB3L3 (100394351): cyclic AMP-responsive element-binding protein 3-like protein 3 [K09048]
CREB3L1 (100406635): cyclic AMP-responsive element-binding protein 3-like protein 1 isoform X1 [K09048]
CREB3 (100408954): cyclic AMP-responsive element-binding protein 3 isoform X1 [K09048]
CREB3L2 (100409637): cyclic AMP-responsive element-binding protein 3-like protein 2 isoform X1 [K09048]
CREB3L4 (100411140): cyclic AMP-responsive element-binding protein 3-like protein 4 [K09048]
ATF6B (100411862): cyclic AMP-dependent transcription factor ATF-6 beta isoform X1 [K09049]
PAX8 (100386350): paired box protein Pax-8 isoform X1 [K09293]
NKX2-1 (100405396): homeobox protein Nkx-2.1 isoform X1 [K09342]
FOXE3 (100389446): forkhead box protein E3 [K09398]
FOXE1 (100399248): forkhead box protein E1 [K09398]
HSP90B1 (100397163): endoplasmin [K09487]
HSPA5 (100389117): endoplasmic reticulum chaperone BiP [K09490; EC 5.6.1.10]
PDIA4 (100394402): protein disulfide-isomerase A4 isoform X1 [K09582; EC 5.3.4.1]
ASGR1 (103793081): asialoglycoprotein receptor 1 [K10063]
TG (100405204): thyroglobulin [K10809]
DUOX2 (100387872): dual oxidase 2 isoform X1 [K13411; EC 1.6.3.1, 1.11.1.-]
DUOX1 (100406741): dual oxidase 1 isoform X7 [K13411; EC 1.6.3.1, 1.11.1.-]
SLC5A5 (100397857): solute carrier family 5 (sodium/iodide cotransporter), member 5 [K14385]
SLC26A4 (100398376): solute carrier family 26 (sodium-independent chloride/iodide transporter), member 4 [K14702]
ALB (100391910): serum albumin [K16141]
IYD (100414973): iodotyrosine deiodinase 1 isoform X1 [K17231; EC 1.21.1.1]
DUOXA2 (100406373): dual oxidase maturation factor 2 isoform X2 [K17232]
PRKCB (100410136): protein kinase C beta type isoform X1 [K19662; EC 2.7.11.13]
PRKCG (100404028): protein kinase C gamma type isoform X1 [K19663; EC 2.7.11.13]
TTR (100414809): transthyretin [K20731]
SERPINA7 (100390613): LOW QUALITY PROTEIN: thyroxine-binding globulin [K20734]
